Organism: Streptomyces bungoensis. Proteins placed by automatic annotation (unreviewed entries).

Sub-pathway: D-alanine from L-alanine
Step 1 of 1: alanine racemase (EC 5.1.1.1). Genes: AQJ66_13820 (A0A117RE09)
  L-alanine = D-alanine [RHEA:20249]

Pathway: D-alanine biosynthesis (amino-acid biosynthesis) in Streptomyces bungoensis.
